MapMan bin: Protein homeostasis > ubiquitin-proteasome system > membrane-associated protein degradation > ER-associated protein degradation (ERAD) > delivery to proteasome > ubiquitin shuttling factor (DDI1)
Species: Digitaria exilis
Database: MapMan bin assignment (PLAZA 5.0)
Identifier: 19.2.4.2.4.2
Parent bin: Protein homeostasis > ubiquitin-proteasome system > membrane-associated protein degradation > ER-associated protein degradation (ERAD) > delivery to proteasome

Genes assigned to this bin (2):
- Dexi1B01G0007810
- Dexi1A01G0008100
